Glycosylphosphatidylinositol-anchor biosynthesis in Cryobacterium algoritolerans

Class: Glycolipid biosynthesis. Proteins placed by automatic annotation (unreviewed entries).

Other members. Genes: E3O19_10095 (A0A4R8WRF7)
